One subsystem of Flavobacterium_sp_S1_bc01_testmultiplegenomes (TheMEMOLab/SalmonMicrobialGenomeAtlas_SMGA), a genome-scale metabolic model of Flavobacterium sp. S1: 10 reactions and 8 genes.

- 2-Deoxy-5-hydroxymethylcytidine-5-diphosphate + ATP <=> 2-Deoxy-5-hydroxymethylcytidine-5-triphosphate + ADP in the cytosol. ATP:2-deoxy-5-hydroxymethylcytidine-5-diphosphate phosphotransferase, encoded by Flavobacterium_sp._S1_bc01__testmultiplegenomes.RAST.CDS.405.
- dCMP + H2O + H+ => dUMP + Ammonium in the cytosol. dCMP deaminase irreversible, encoded by Flavobacterium_sp._S1_bc01__testmultiplegenomes.RAST.CDS.1822.
- dUMP + H2O => Deoxyuridine + phosphate in the cytosol. 5-Nucleotidase (dUMP) (EC 3.1.3.5, 3.1.3.89), encoded by Flavobacterium_sp._S1_bc01__testmultiplegenomes.RAST.CDS.1059 or Flavobacterium_sp._S1_bc01__testmultiplegenomes.RAST.CDS.1059 or (Flavobacterium_sp._S1_bc01__testmultiplegenomes.RAST.CDS.2757 or Flavobacterium_sp._S1_bc01__testmultiplegenomes.RAST.CDS.2758) or Flavobacterium_sp._S1_bc01__testmultiplegenomes.RAST.CDS.2382.
- dUTP + H2O => dUMP + H+ + Diphosphate in the cytosol. DUTP Diphosphatase (EC 3.6.1.-, 3.6.1.23, 3.6.1.9), encoded by Flavobacterium_sp._S1_bc01__testmultiplegenomes.RAST.CDS.1553.
- H2O + UMP => phosphate + Uridine in the cytosol. 5-Nucleotidase (UMP) (EC 3.1.3.5), encoded by Flavobacterium_sp._S1_bc01__testmultiplegenomes.RAST.CDS.2382 or (Flavobacterium_sp._S1_bc01__testmultiplegenomes.RAST.CDS.2757 or Flavobacterium_sp._S1_bc01__testmultiplegenomes.RAST.CDS.2758) or Flavobacterium_sp._S1_bc01__testmultiplegenomes.RAST.CDS.1059.
- dCMP + H2O => Deoxycytidine + phosphate in the cytosol. 5-Nucleotidase (dCMP) (EC 3.1.3.5, 3.1.3.89), encoded by Flavobacterium_sp._S1_bc01__testmultiplegenomes.RAST.CDS.1059 or (Flavobacterium_sp._S1_bc01__testmultiplegenomes.RAST.CDS.2758 or Flavobacterium_sp._S1_bc01__testmultiplegenomes.RAST.CDS.2757) or Flavobacterium_sp._S1_bc01__testmultiplegenomes.RAST.CDS.2382.
- Deoxycytidine + H2O + H+ => Deoxyuridine + Ammonium in the cytosol. Deoxycytidine Deaminase (EC 3.5.4.5), encoded by Flavobacterium_sp._S1_bc01__testmultiplegenomes.RAST.CDS.951.
- CMP + H2O => Cytidine + phosphate in the cytosol. 5-Nucleotidase (CMP) (EC 3.1.3.5, 3.1.3.91), encoded by Flavobacterium_sp._S1_bc01__testmultiplegenomes.RAST.CDS.2382 or (Flavobacterium_sp._S1_bc01__testmultiplegenomes.RAST.CDS.2757 or Flavobacterium_sp._S1_bc01__testmultiplegenomes.RAST.CDS.2758) or Flavobacterium_sp._S1_bc01__testmultiplegenomes.RAST.CDS.1059.
- Cytidine + H2O + H+ => Ammonium + Uridine in the cytosol. Cytidine Deaminase (EC 3.5.4.5), encoded by Flavobacterium_sp._S1_bc01__testmultiplegenomes.RAST.CDS.951.
- dTMP + H2O => phosphate + Thymidine in the cytosol. 5-Nucleotidase (dTMP) (EC 3.1.3.35, 3.1.3.5, 3.1.3.89), encoded by Flavobacterium_sp._S1_bc01__testmultiplegenomes.RAST.CDS.2382 or (Flavobacterium_sp._S1_bc01__testmultiplegenomes.RAST.CDS.2757 or Flavobacterium_sp._S1_bc01__testmultiplegenomes.RAST.CDS.2758) or Flavobacterium_sp._S1_bc01__testmultiplegenomes.RAST.CDS.1059.

Subsystem: Pyrimidine catabolism